# Nucleotide excision repair - Trematomus bernacchii (emerald rockcod)
KEGG pathway tben03420
Organism: Trematomus bernacchii (emerald rockcod) (Eukaryotes > Animals > Fishes > other Teleostei)
Genes are placed on KEGG's reference pathway by orthology. The organism may not use every step.
Class: Genetic Information Processing > Replication and repair

Genes:
  cdk7 (117475970): cyclin-dependent kinase 7 [K02202; EC 2.7.11.22, 2.7.11.23]
  pole (117476070): DNA polymerase epsilon catalytic subunit A [K02324; EC 2.7.7.7]
  pole2 (117483203): DNA polymerase epsilon subunit 2 [K02325; EC 2.7.7.7]
  pole3 (117472266): DNA polymerase epsilon subunit 3 [K02326; EC 2.7.7.7]
  pold1 (117493555): DNA polymerase delta catalytic subunit [K02327; EC 2.7.7.7]
  pold2 (117472779): DNA polymerase delta subunit 2 [K02328]
  polr2a (117488072): DNA-directed RNA polymerase II subunit RPB1 [K03006; EC 2.7.7.6]
  polr2l (117471747): DNA-directed RNA polymerases I, II, and III subunit RPABC5 [K03007]
  polr2j (117499332): DNA-directed RNA polymerase II subunit RPB11 [K03008]
  polr2k (117478431): DNA-directed RNA polymerases I, II, and III subunit RPABC4 [K03009]
  polr2b (117482550): LOW QUALITY PROTEIN: DNA-directed RNA polymerase II subunit RPB2 [K03010; EC 2.7.7.6]
  polr2c (117484217): DNA-directed RNA polymerase II subunit RPB3 [K03011]
  polr2eb (117495780): DNA-directed RNA polymerases I, II, and III subunit RPABC1 [K03013]
  polr2f (117492607): DNA-directed RNA polymerases I, II, and III subunit RPABC2 [K03014]
  polr2gl (117487951): DNA-directed RNA polymerase II subunit RPB7 [K03015]
  polr2h (117496013): DNA-directed RNA polymerases I, II, and III subunit RPABC3 [K03016]
  polr2i (117470182): DNA-directed RNA polymerase II subunit RPB9 [K03017]
  gtf2h1 (117491913): transcription initiation factor TFIIH subunit 1 [K03141]
  gtf2h2 (117472974): transcription initiation factor TFIIH subunit 2 [K03142]
  gtf2h3 (117473171): transcription initiation factor TFIIH subunit 3 [K03143]
  gtf2h4 (117478296): transcription initiation factor TFIIH subunit 4 [K03144]
  pold3 (117500079): DNA polymerase delta subunit 3 [K03504]
  pold4 (117480794): DNA polymerase delta subunit 4 [K03505]
  pole4 (117497776): DNA polymerase epsilon subunit 4 [K03506; EC 2.7.7.7]
  rbx1 (117492884): E3 ubiquitin-protein ligase RBX1 [K03868; EC 2.3.2.32]
  pcna (117472774): proliferating cell nuclear antigen [K04802]
  ccnh (117472627): cyclin-H [K06634]
  rpa1 (117468970): replication factor A1 [K07466]
  117490175: replication factor A1 [K07466]
  ddb2 (117491248): DNA damage-binding protein 2 isoform X1 [K10140]
  ercc8 (117473252): DNA excision repair protein ERCC-8 [K10570]
  cul4a (117471489): cullin-4A [K10609]
  cul4b (117488847): cullin-4B [K10609]
  ddb1 (117471454): DNA damage-binding protein 1 [K10610]
  rpa2 (117468472): replication factor A2 [K10739]
  117492880: replication factor A2 [K10739]
  rpa3 (117482831): replication factor A3 [K10740]
  lig1 (117500315): DNA ligase 1 [K10747; EC 6.5.1.1, 6.5.1.6, 6.5.1.7]
  rfc1 (117474503): replication factor C subunit 1 [K10754]
  rfc2 (117478572): LOW QUALITY PROTEIN: replication factor C subunit 2 [K10755]
  rfc4 (117490920): replication factor C subunit 4 [K10755]
  rfc5 (117472828): replication factor C subunit 5 [K10756]
  rfc3 (117490715): replication factor C subunit 3 [K10756]
  xpc (117494524): xeroderma pigmentosum group C-complementing protein [K10838]
  rad23b (117476750): UV excision repair protein RAD23 homolog B [K10839]
  rad23aa (117492088): RAD23 homolog A, nucleotide excision repair protein a isoform X1 [K10839]
  cetn2 (117475019): caltractin [K10840]
  ercc6 (117499453): DNA excision repair protein ERCC-6 [K10841]
  mnat1 (117488576): CDK-activating kinase assembly factor MAT1 [K10842]
  ercc3 (117471672): LOW QUALITY PROTEIN: general transcription and DNA repair factor IIH helicase subunit XPB [K10843; EC 5.6.2.4]
  ercc2 (117471086): general transcription and DNA repair factor IIH helicase subunit XPD [K10844; EC 5.6.2.3]
  gtf2h5 (117493241): TFIIH basal transcription factor complex TTD-A subunit [K10845]
  ercc5 (117471841): DNA excision repair protein ERCC-5 [K10846]
  xpa (117474673): DNA-repair protein complementing XP-A cells [K10847]
  117473870: DNA excision repair protein ERCC-4 [K10848; EC 3.1.-.-]
  ercc1 (117485643): DNA excision repair protein ERCC-1 [K10849]
  uvssa (117470856): UV-stimulated scaffold protein A [K23720]
